# LOC105159143 targets

Organism: Sesamum indicum
Source: PlantRegMap
Method: promoter motif matches that lie in conserved elements or pass the FunTFBS conservation filter

Targets with a functional binding site (FunTFBS) (7):
LOC105168703, LOC105168523, LOC105180106, LOC105159944, LOC105161135, LOC105168341, LOC105168133

Targets with a motif in a conserved element (17):
LOC105160699, LOC105166715, LOC105167002, LOC105168410, LOC105170404, LOC105173914, LOC105174446, LOC105174647, LOC105175098, LOC105175130, LOC105175324, LOC105176749, LOC105177426, LOC105178616, petB, psbH, psbN

Product: putative WRKY transcription factor 7
